# Protein translocation > nucleus > nucleocytoplasmic transport > cargo receptor activities > import karyopherin (IMB2)

Organism: Lactuca sativa
Source: MapMan bin assignment (PLAZA 5.0)

Genes assigned to this bin (1):
- Lsat_1_v5_gn_1_6760

Identifier: 23.5.1.2.3
Parent bin: Protein translocation > nucleus > nucleocytoplasmic transport > cargo receptor activities
